pyruvate fermentation to butanol II (engineered) in Minicystis rosea
Subsystem of Minicystis-rosea (paromita98/RECONSTRUCTION-OF-GENOME-SCALE-METABOLIC-MODEL), a genome-scale metabolic model of Minicystis rosea. It holds 25 reactions and 12 genes.

1. Acetyl-CoA:acetyl-CoA C-acetyltransferase (rxn00178_c0), EC 2.3.1.16, 2.3.1.9
   2 Acetyl-CoA <-> CoA + Acetoacetyl-CoA  (cytosol)
   Genes: NZ_CP016211_1_11582027_11580825 or NZ_CP016211_1_11746248_11747453 or NZ_CP016211_1_11976313_11975165 or NZ_CP016211_1_12117659_12118888 or NZ_CP016211_1_13986125_13987357 or NZ_CP016211_1_3589610_3588408 or NZ_CP016211_1_3790429_3789248

2. (S)-3-Hydroxybutanoyl-CoA:NAD+ oxidoreductase (rxn01451_c0), EC 1.1.1.35
   NAD + (S)-3-Hydroxybutyryl-CoA <-> H+ + NADH + Acetoacetyl-CoA  (cytosol)
   Genes: NZ_CP016211_1_11580693_11578555 or NZ_CP016211_1_3588381_3586222

3. butanal:NAD+ oxidoreductase (CoA-acylating) (rxn00869_c0), EC 1.2.1.10
   NAD + CoA + Butanal <-> H+ + NADH + Butyryl-CoA  (cytosol)
   Genes: NZ_CP016211_1_5021312_5022634

4. butanoyl-CoA:acetyl-CoA C-butanoyltransferase (rxn00874_c0), EC 2.3.1.16, 2.3.1.9
   Acetyl-CoA + Butyryl-CoA <-> CoA + 3-Oxohexanoyl-CoA  (cytosol)
   Genes: NZ_CP016211_1_11582027_11580759 or NZ_CP016211_1_11746263_11747450

5. (S)-Hydroxyhexanoyl-CoA:NAD+ oxidoreductase (rxn03249_c0), EC 1.1.1.35
   NAD + (S)-Hydroxyhexanoyl-CoA <-> H+ + NADH + 3-Oxohexanoyl-CoA  (cytosol)
   Genes: NZ_CP016211_1_11580693_11578555 or NZ_CP016211_1_3588381_3586222

6. (S)-3-Hydroxybutanoyl-CoA hydro-lyase (rxn02167_c0), EC 4.2.1.55
   (S)-3-Hydroxybutyryl-CoA <-> H2O + Crotonyl-CoA  (cytosol)

7. (3R)-3-Hydroxybutanoyl-CoA hydro-lyase (rxn02168_c0), EC 4.2.1.55
   (R)-3-Hydroxybutanoyl-CoA <-> H2O + Crotonyl-CoA  (cytosol)

8. rxn03874 (rxn03874_c0), EC 4.2.1.55
   H+ + H2O + Crotonyl-CoA <-> 3-Hydroxybutanoyl-CoA  (cytosol)

9. (S)-3-Hydroxyhexadecanoyl-CoA:NAD+ oxidoreductase (rxn03239_c0), EC 1.1.1.35
   NAD + (S)-3-Hydroxyhexadecanoyl-CoA <-> H+ + NADH + 3-Oxopalmitoyl-CoA  (cytosol)
   Genes: NZ_CP016211_1_11580693_11578555 or NZ_CP016211_1_3588381_3586222

10. (S)-3-Hydroxydodecanoyl-CoA:NAD+ oxidoreductase (rxn03242_c0), EC 1.1.1.35
   NAD + (S)-3-Hydroxydodecanoyl-CoA <-> H+ + NADH + 3-Oxododecanoyl-CoA  (cytosol)
   Genes: NZ_CP016211_1_11580693_11578555 or NZ_CP016211_1_3588381_3586222

11. (S)-Hydroxydecanoyl-CoA:NAD+ oxidoreductase (rxn03244_c0), EC 1.1.1.35
   NAD + (S)-Hydroxydecanoyl-CoA <-> H+ + NADH + 3-Oxodecanoyl-CoA  (cytosol)
   Genes: NZ_CP016211_1_11580693_11578555 or NZ_CP016211_1_3588381_3586222

12. (S)-Hydroxyoctanoyl-CoA:NAD+ oxidoreductase (rxn03246_c0), EC 1.1.1.35
   NAD + (S)-Hydroxyoctanoyl-CoA <-> H+ + NADH + 3-Oxooctanoyl-CoA  (cytosol)
   Genes: NZ_CP016211_1_11580693_11578555 or NZ_CP016211_1_3588381_3586222

13. 3alpha,7alpha,24-trihydroxy-5beta-cholestanoyl-CoA:NAD+ oxidoreductase (rxn03287_c0), EC 1.1.1.35
   NAD + 3alpha,7alpha,24-Trihydroxy-5beta-cholestanoyl-CoA <-> H+ + NADH + 3alpha,7alpha-Dihydroxy-5beta-24-oxocholestanoyl-CoA  (cytosol)
   Genes: NZ_CP016211_1_11580693_11578555 or NZ_CP016211_1_3588381_3586222

14. 3alpha,7alpha,12alpha,24-tetrahydroxy-5beta-cholestanoyl-CoA:NAD+ oxidoreductase (rxn03289_c0), EC 1.1.1.35
   NAD + 3alpha,7alpha,12alpha,24-Tetrahydroxy-5beta-cholestanoyl-CoA <-> H+ + NADH + 3alpha,7alpha,12alpha-Trihydroxy-5beta-24-oxocholestanoyl-CoA  (cytosol)
   Genes: NZ_CP016211_1_11580693_11578555 or NZ_CP016211_1_3588381_3586222

15. 3alpha,7alpha,12alpha,24-tetrahydroxy-5beta-cholestanoyl-CoA:NAD+ oxidoreductase (rxn15495_c0), EC 1.1.1.35
   NAD + (24R,25R)-3alpha,7alpha,12alpha,24-Tetrahydroxy-5beta-cholestan-26- oyl-CoA <-> H+ + NADH + 3alpha,7alpha,12alpha-Trihydroxy-5beta-24-oxocholestanoyl-CoA  (cytosol)
   Genes: NZ_CP016211_1_11580693_11578555 or NZ_CP016211_1_3588381_3586222

16. (3S)-3-Hydroxyacyl-CoA:NAD+ oxidoreductase (rxn03860_c0), EC 1.1.1.35
   NAD + (Hydroxymethylphenyl)succinyl-CoA <-> H+ + NADH + Benzoylsuccinyl-CoA  (cytosol)
   Genes: NZ_CP016211_1_11580693_11578555 or NZ_CP016211_1_3588381_3586222

17. (S)-3-hydroxyacyl-CoA:NAD+ oxidoreductase (rxn04750_c0), EC 1.1.1.35
   H+ + NADH + 3-Oxoadipyl-CoA -> NAD + (3S)-3-Hydroxyadipyl-CoA  (cytosol)
   Genes: NZ_CP016211_1_11580693_11578555 or NZ_CP016211_1_3588381_3586222

18. (3S)-3-Hydroxyacyl-CoA:NAD+ oxidoreductase (rxn06037_c0), EC 1.1.1.35
   NAD + (S)-3-Hydroxyacyl-CoA <-> H+ + NADH + 3-Oxoacyl-CoA  (cytosol)
   Genes: NZ_CP016211_1_11580693_11578555 or NZ_CP016211_1_3588381_3586222

19. (S)-3-Hydroxytetradecanoyl-CoA:NAD+ oxidoreductase (rxn06777_c0), EC 1.1.1.35
   H+ + NADH + 3-Oxotetradecanoyl-CoA -> NAD + (S)-3-Hydroxytetradecanoyl-CoA  (cytosol)
   Genes: NZ_CP016211_1_11580693_11578555 or NZ_CP016211_1_3588381_3586222

20. rxn07680 (rxn07680_c0), EC 1.1.1.35
   NAD + 3-Hydroxy-OPC8-CoA <-> H+ + NADH + 3-Oxo-OPC8-CoA  (cytosol)
   Genes: NZ_CP016211_1_11580693_11578555 or NZ_CP016211_1_3588381_3586222

21. rxn07684 (rxn07684_c0), EC 1.1.1.35
   NAD + 3-Hydroxy-OPC6-CoA <-> H+ + NADH + 3-Oxo-OPC6-CoA  (cytosol)
   Genes: NZ_CP016211_1_11580693_11578555 or NZ_CP016211_1_3588381_3586222

22. rxn07688 (rxn07688_c0), EC 1.1.1.35
   NAD + 3-Hydroxy-OPC4-CoA <-> H+ + NADH + 3-Oxo-OPC4-CoA  (cytosol)
   Genes: NZ_CP016211_1_11580693_11578555 or NZ_CP016211_1_3588381_3586222

23. 3-hydroxy-5-methylhex-4-enoyl-CoA:NAD+ oxidoreductase (rxn07883_c0), EC 1.1.1.35
   NAD + 3-Hydroxy-5-methylhex-4-enoyl-CoA <-> H+ + NADH + 5-Methyl-3-oxo-4-hexenoyl-CoA  (cytosol)
   Genes: NZ_CP016211_1_11580693_11578555 or NZ_CP016211_1_3588381_3586222

24. 3-hydroxyacyl-CoA dehydrogenase (3-oxooctadecanoyl-CoA) (rxn08700_c0), EC 1.1.1.35
   NAD + (S)-3-Hydroxyoctadecanoyl-CoA -> H+ + NADH + 3-Oxostearoyl-CoA  (cytosol)
   Genes: NZ_CP016211_1_11580693_11578555 or NZ_CP016211_1_3588381_3586222

25. 3-Hydroxy-2-methylpropanoate:NAD+ oxidoreductase (rxn15510_c0), EC 1.1.1.35
   NAD + (2R)-3-hydroxy-2-methylpropanoate <-> H+ + NADH + (2S)-2-methyl-3-oxopropanoate  (cytosol)
   Genes: NZ_CP016211_1_11580693_11578555 or NZ_CP016211_1_3588381_3586222